L-cysteine biosynthesis in Sulfurovum riftiae

Class: Amino-acid biosynthesis. Proteins placed by automatic annotation (unreviewed entries).

Sub-pathway: L-cysteine from L-serine
Step 2 of 2: cysteine synthase (EC 2.5.1.47). Genes: AS592_03880 (A0A151CIM9)
  O-acetyl-L-serine + hydrogen sulfide = L-cysteine + acetate [RHEA:14829]
